Pathway: Biotin metabolism - Bartonella taylorii
KEGG pathway btay00780
Organism: Bartonella taylorii (Prokaryotes > Bacteria > Alphaproteobacteria > Bartonella)
The steps and any description are KEGG's general ones. This genome's genes are matched to them by orthology.
Class: Metabolism > Metabolism of cofactors and vitamins

Biotin (vitamin H or vitamin B7) is the essential cofactor of biotin-dependent carboxylases, such as pyruvate carboxylase and acetyl-CoA carboxylase. Mammals cannot synthesize biotin, while in bacteria, fungi, and plants it is synthesized from pimelate thioester through different pathways. In E. coli and many organisms, pimelate thioester is derived from malonyl-ACP. The pathway starts with the methylation to malonyl-ACP methyl ester, followed by the fatty acid chain elongation cycle to form pimeloyl-ACP methyl ester, which is then demethylated to form pimeloyl-ACP. Pimeloyl-ACP is converted to biotin through the final four steps in the biotin bicyclic ring assembly, which are conserved among biotin-producing organisms. In B. subtilis, biotin is derived from pimeloyl-ACP formed by oxidative cleavage of long-chain acyl-ACPs. Some bacteria synthesize biotin from pimeloyl-CoA derived from pimelate. Biotin is covalently attached to biotin-dependent carboxylase by biotin protein ligase, also known as holocarboxylase synthase in mammals, to form an active holocarboxylase. After degradation of the biotinylated carboxylase into biocytin, it is further degraded by biotinidase to release free biotin, which is recycled in holocarboxylase synthesis. Biotin is catabolized by beta-oxidation of the valeric acid side chain or oxidation of sulfur in the heterocyclic ring.

Pimeloyl-ACP biosynthesis, BioC-BioH pathway, malonyl-ACP => pimeloyl-ACP (module M00572, partly present):
Step 1: Malonyl-[acyl-carrier protein] => Malonyl-[acp] methyl ester. Reaction R09543. No gene is listed for this step.
Step 2: Malonyl-[acp] methyl ester => 3-Ketoglutaryl-[acp] methyl ester. Malonyl-[acp] methyl ester + Malonyl-[acyl-carrier protein] <=> 3-Ketoglutaryl-[acp] methyl ester + CO2 + Acyl-carrier protein (R10115, EC 2.3.1.179, 2.3.1.41). Catalysed by 3-oxoacyl-[acyl-carrier-protein] synthase I: fabB (LAJ60_06810); 3-oxoacyl-[acyl-carrier-protein] synthase II: fabF (LAJ60_00305), LAJ60_01730, LAJ60_01735.
Step 3: 3-Ketoglutaryl-[acp] methyl ester => 3-Hydroxyglutaryl-[acp] methyl ester. 3-Ketoglutaryl-[acp] methyl ester + NADPH + H+ <=> 3-Hydroxyglutaryl-[acp] methyl ester + NADP+ (R10116, EC 1.1.1.100). Catalysed by 3-oxoacyl-[acyl-carrier protein] reductase: fabG (LAJ60_00295).
Step 4: 3-Hydroxyglutaryl-[acp] methyl ester => Enoylglutaryl-[acp] methyl ester. 3-Hydroxyglutaryl-[acp] methyl ester <=> Enoylglutaryl-[acp] methyl ester + H2O (R10117, EC 4.2.1.59). Catalysed by 3-hydroxyacyl-[acyl-carrier-protein] dehydratase: fabZ (LAJ60_00775).
Step 5: Enoylglutaryl-[acp] methyl ester => Glutaryl-[acp] methyl ester. Enoylglutaryl-[acp] methyl ester + NADPH + H+ <=> Glutaryl-[acp] methyl ester + NADP+ (R10118, EC 1.3.1.10). Catalysed by enoyl-[acyl-carrier protein] reductase I: fabI (LAJ60_06805), fabI (LAJ60_08035).
Step 6: Glutaryl-[acp] methyl ester => 3-Ketopimeloyl-[acp] methyl ester. Glutaryl-[acp] methyl ester + Malonyl-[acyl-carrier protein] <=> 3-Ketopimeloyl-[acp] methyl ester + CO2 + Acyl-carrier protein (R10119, EC 2.3.1.179, 2.3.1.41). Catalysed by 3-oxoacyl-[acyl-carrier-protein] synthase I: fabB; 3-oxoacyl-[acyl-carrier-protein] synthase II: fabF, LAJ60_01730, LAJ60_01735.
Step 7: 3-Ketopimeloyl-[acp] methyl ester => 3-Hydroxypimeloyl-[acp] methyl ester. 3-Ketopimeloyl-[acp] methyl ester + NADPH + H+ <=> 3-Hydroxypimeloyl-[acp] methyl ester + NADP+ (R10120, EC 1.1.1.100). Catalysed by 3-oxoacyl-[acyl-carrier protein] reductase: fabG.
Step 8: 3-Hydroxypimeloyl-[acp] methyl ester => Enoylpimeloyl-[acp] methyl ester. 3-Hydroxypimeloyl-[acp] methyl ester <=> Enoylpimeloyl-[acp] methyl ester + H2O (R10121, EC 4.2.1.59). Catalysed by 3-hydroxyacyl-[acyl-carrier-protein] dehydratase: fabZ.
Step 9: Enoylpimeloyl-[acp] methyl ester => Pimeloyl-[acyl-carrier protein] methyl ester. Enoylpimeloyl-[acp] methyl ester + NADPH + H+ <=> Pimeloyl-[acyl-carrier protein] methyl ester + NADP+ (R10122, EC 1.3.1.10). Catalysed by enoyl-[acyl-carrier protein] reductase I: fabI.
Step 10: Pimeloyl-[acyl-carrier protein] methyl ester => Pimeloyl-[acyl-carrier protein]. Reaction R09725. No gene is listed for this step.

Further reactions:
  Biotin => Biotinyl-5'-AMP. ATP + Biotin <=> Diphosphate + Biotinyl-5'-AMP (R01074, EC 6.3.4.15). Catalysed by BirA family transcriptional regulator, biotin operon repressor / biotin---[acetyl-CoA-carboxylase] ligase: LAJ60_01145.
  Biotinyl-5'-AMP => Holo-[carboxylase]. Biotinyl-5'-AMP + Apo-[carboxylase] <=> AMP + Holo-[carboxylase] (R05145, EC 6.3.4.15). Catalysed by BirA family transcriptional regulator, biotin operon repressor / biotin---[acetyl-CoA-carboxylase] ligase: LAJ60_01145.
